One subsystem of EMBL GEMs Methylophaga thiooxydans DMS010, a genome-scale metabolic model of Methylophaga thiooxydans DMS010: 33 reactions and 35 genes.
The model file names no subsystems; reactions are grouped by the subsystem or pathway that their identifiers have in BiGG, VMH, KEGG or MetaCyc, so a group may be only a fragment of its pathway.

reaction | equation | compartment | EC | gene rule | PMID
2 Phosphoglycolate transport inout via proton symport | H+ [extracellular space] + 2-Phosphoglycolate [extracellular space] ⇌ 2-Phosphoglycolate [cytosol] + H+ [cytosol] | several | - | - | -
5 Methylthio D ribose transport inout via proton symport | 5-Methylthio-D-ribose [extracellular space] + H+ [extracellular space] ⇌ 5-Methylthio-D-ribose [cytosol] + H+ [cytosol] | several | - | - | -
Calcium efflux  via ABC system | ATP [cytosol] + Calcium [cytosol] + H2O [cytosol] → ADP [cytosol] + H+ [cytosol] + Phosphate [cytosol] + Calcium [extracellular space] | several | 3.6.3, 3.6.3.8 | WP_008292128.1 | -
Cadminum transport out via antiport | Cadmium [cytosol] + H+ [extracellular space] + Potassium [extracellular space] → H+ [cytosol] + Potassium [cytosol] + Cadmium [extracellular space] | several | - | WP_008290390.1 | -
Citrate transport in via Ni complex | Citrate [extracellular space] + H+ [extracellular space] + Nickel [extracellular space] → Citrate [cytosol] + H+ [cytosol] + Nickel [cytosol] | several | - | - | -
Copper export via ATPase | ATP [cytosol] + Cu2+ [cytosol] + H2O [cytosol] → ADP [cytosol] + H+ [cytosol] + Phosphate [cytosol] + Cu2+ [extracellular space] | several | 3.6.3.4 | WP_036311966.1 or WP_043888438.1 | -
D-alanine transport via proton symport | D-Alanine [extracellular space] + H+ [extracellular space] ⇌ D-Alanine [cytosol] + H+ [cytosol] | several | - | WP_008290444.1 | -
Dihydroxyacetone transport via facilitated diffusion | Dihydroxyacetone [extracellular space] ⇌ Dihydroxyacetone [cytosol] | several | - | - | -
D-serine transport via proton symport | H+ [extracellular space] + D-Serine [extracellular space] ⇌ H+ [cytosol] + D-Serine [cytosol] | several | - | WP_008290444.1 | -
Ethanolamine transport inout via proton symport | Ethanolamine [extracellular space] + H+ [extracellular space] → Ethanolamine [cytosol] + H+ [cytosol] | several | - | WP_008289927.1 | -
Iron (II) transport via ABC system | ATP [cytosol] + H2O [cytosol] + Fe2+ [extracellular space] → ADP [cytosol] + Fe2+ [cytosol] + H+ [cytosol] + Phosphate [cytosol] | several | - | WP_008291135.1 | -
Iron  III  dicitrate transport via ABC system | ATP [cytosol] + H2O [cytosol] + 2 Citrate [extracellular space] + Fe3+ [extracellular space] → ADP [cytosol] + 2 Citrate [cytosol] + Fe3+ [cytosol] + H+ [cytosol] + Phosphate [cytosol] | several | - | WP_043888391.1 | -
D-fructose transport via PEP:Pyr PTS | Phosphoenolpyruvate [cytosol] + D-Fructose [extracellular space] → D-Fructose 1-phosphate [cytosol] + Pyruvate [cytosol] | several | - | WP_008290306.1 or (WP_008290290.1 and WP_008290306.1 and WP_036315828.1) | -
D galactose transport in via proton symport | D-Galactose [extracellular space] + H+ [extracellular space] → D-Galactose [cytosol] + H+ [cytosol] | several | - | - | -
Glycine betaine transport via proton symport, reversible | Glycine betaine [extracellular space] + H+ [extracellular space] ⇌ Glycine betaine [cytosol] + H+ [cytosol] | several | - | WP_008290780.1 | -
Hexadecanoate transport via proton symport | H+ [extracellular space] + Hexadecanoate (n-C16:0) [extracellular space] → H+ [cytosol] + Hexadecanoate (n-C16:0) [cytosol] | several | - | WP_081443630.1 | -
Hexadecanoate transport via proton symport | H+ [periplasm] + Hexadecanoate (n-C16:0) [periplasm] → H+ [cytosol] + Hexadecanoate (n-C16:0) [cytosol] | several | - | WP_008291683.1 or WP_081443630.1 | -
Ydroxyphenylacetate transport in via proton symporter | H+ [extracellular space] + 4-Hydroxyphenylacetate [extracellular space] ⇌ H+ [cytosol] + 4-Hydroxyphenylacetate [cytosol] | several | - | - | -
MALTHPabc | ATP [cytosol] + H2O [cytosol] + Maltoheptaose [extracellular space] → ADP [cytosol] + H+ [cytosol] + Maltoheptaose [cytosol] + Phosphate [cytosol] | several | - | - | -
Magnesium transport in/out via permease (no H+) | Magnesium [extracellular space] → Magnesium [cytosol] | several | - | WP_036315834.1 | -
NADH: quinone oxidoreductas, NQR-type | 4 H+ [cytosol] + Sodium [cytosol] + Nicotinamide adenine dinucleotide - reduced [cytosol] + Ubiquinone-8 [cytosol] → Nicotinamide adenine dinucleotide [cytosol] + Ubiquinol-8 [cytosol] + 3 H+ [periplasm] + Sodium [periplasm] | several | - | WP_008290261.1 and WP_008290262.1 and WP_008290278.1 and WP_008290283.1 and WP_008290299.1 and WP_036315845.1 | -
Ammonia ireversible transport (periplasm) | H+ [periplasm] + Ammonium [periplasm] → H+ [cytosol] + Ammonium [cytosol] | several | - | WP_008291032.1 or WP_081443646.1 | -
Octadecanoate transport via proton symport | H+ [extracellular space] + Octadecanoate (n-C18:0) [extracellular space] → H+ [cytosol] + Octadecanoate (n-C18:0) [cytosol] | several | - | WP_081443630.1 | -
Phosphate transport in/out via three Na+ symporter | 3 Sodium [extracellular space] + Phosphate [extracellular space] → 3 Sodium [cytosol] + Phosphate [cytosol] | several | - | WP_008291573.1 | -
Ferredoxin:NAD oxidoreductase ( 2 protons traslocation) | 3 H+ [cytosol] + Nicotinamide adenine dinucleotide [cytosol] + Ferredoxin (reduced form 4:2) [cytosol] → Nicotinamide adenine dinucleotide - reduced [cytosol] + 2 H+ [extracellular space] + Ferredoxin (oxidized form 4:2) [cytosol] | several | - | WP_008291388.1 and WP_008291744.1 and WP_008291747.1 and WP_036312856.1 and WP_043888205.1 and WP_043888207.1 | -
Sulfate transport in via proton symport | H+ [extracellular space] + Sulfate [extracellular space] → H+ [cytosol] + Sulfate [cytosol] | several | - | WP_008290656.1 or WP_008290800.1 or WP_043888195.1 | -
Sulfur diffusion | Sulfur [extracellular space] ⇌ Sulfur [cytosol] | several | - | none (spontaneous) | -
Thymine transport inout via proton symport | H+ [extracellular space] + Thymine [extracellular space] ⇌ H+ [cytosol] + Thymine [cytosol] | several | - | - | -
Tetradecanoate transport via proton symport | H+ [extracellular space] + Tetradecanoate (n-C14:0) [extracellular space] → H+ [cytosol] + Tetradecanoate (n-C14:0) [cytosol] | several | - | WP_081443630.1 | -
Urate permease | H+ [extracellular space] + Urate [extracellular space] ⇌ H+ [cytosol] + Urate [cytosol] | several | - | - | -
Zinc transport out via antiport | Zinc [cytosol] + H+ [extracellular space] + Potassium [extracellular space] → H+ [cytosol] + Potassium [cytosol] + Zinc [extracellular space] | several | - | WP_008290390.1 | -
Formate transport in via proton symport | Formate [extracellular space] + H+ [extracellular space] → Formate [cytosol] + H+ [cytosol] | several | - | WP_008291934.1 or WP_043888360.1 | -
Formate transport via diffusion | Formate [cytosol] → Formate [extracellular space] | several | - | WP_008291934.1 | -

Subsystem: Transport